Pathway: Arginine and proline metabolism - Grimontia hollisae
KEGG pathway gho00330
Organism: Grimontia hollisae (Prokaryotes > Bacteria > other Gammaproteobacteria > Grimontia)
The steps and any description are KEGG's general ones. This genome's genes are matched to them by orthology.
Class: Metabolism > Amino acid metabolism

Polyamine biosynthesis, arginine => agmatine => putrescine => spermidine (module M00133, complete in this genome)
1) L-Arginine => Agmatine. L-Arginine <=> Agmatine + CO2 (R00566, EC 4.1.1.19). Catalysed by arginine decarboxylase: AL542_13745.
2) Agmatine => Putrescine. Agmatine + H2O <=> Putrescine + Urea (R01157, EC 3.5.3.11). Catalysed by agmatinase: speB (AL542_13740).
3) New starting compound: S-Adenosyl-L-methionine => S-Adenosylmethioninamine. S-Adenosyl-L-methionine + H+ <=> S-Adenosylmethioninamine + CO2 (R00178, EC 4.1.1.50). Catalysed by S-adenosylmethionine decarboxylase: AL542_04055.
4) S-Adenosylmethioninamine + Putrescine => Spermidine. S-Adenosylmethioninamine + Putrescine <=> 5'-Methylthioadenosine + Spermidine (R01920, EC 2.5.1.16). Catalysed by spermidine synthase: AL542_04050.

Proline biosynthesis, glutamate => proline (module M00015, complete in this genome)
1) L-Glutamate => L-Glutamyl 5-phosphate. ATP + L-Glutamate <=> ADP + L-Glutamyl 5-phosphate (R00239, EC 2.7.2.11). Catalysed by glutamate 5-kinase: AL542_13320.
2) L-Glutamyl 5-phosphate => L-Glutamate 5-semialdehyde. L-Glutamate 5-semialdehyde + Orthophosphate + NADP+ <=> L-Glutamyl 5-phosphate + NADPH + H+ (R03313, EC 1.2.1.41). Catalysed by glutamate-5-semialdehyde dehydrogenase: AL542_13325.
3) L-Glutamate 5-semialdehyde <=> (S)-1-Pyrroline-5-carboxylate. L-Glutamate 5-semialdehyde <=> (S)-1-Pyrroline-5-carboxylate + H2O (R03314). Non-enzymatic.
4) (S)-1-Pyrroline-5-carboxylate <=> L-Proline. L-Proline + NADP+ <=> (S)-1-Pyrroline-5-carboxylate + NADPH + H+ (R01251, EC 1.5.1.2). Catalysed by pyrroline-5-carboxylate reductase: AL542_07065.

Proline degradation, proline => glutamate (module M00970, complete in this genome)
1) L-Proline => (S)-1-Pyrroline-5-carboxylate. L-Proline + Quinone <=> (S)-1-Pyrroline-5-carboxylate + Hydroquinone (R01253, EC 1.5.5.2). Catalysed by RHH-type transcriptional regulator, proline utilization regulon repressor / proline dehydrogenase / delta 1-pyrroline-5-carboxylate dehydrogenase: AL542_00220.
2) (S)-1-Pyrroline-5-carboxylate <=> L-Glutamate 5-semialdehyde. L-Glutamate 5-semialdehyde <=> (S)-1-Pyrroline-5-carboxylate + H2O (R03314). Non-enzymatic.
3) L-Glutamate 5-semialdehyde => L-Glutamate. L-Glutamate 5-semialdehyde + NADP+ + H2O <=> L-Glutamate + NADPH + H+ (R13148, EC 1.2.1.88). Catalysed by RHH-type transcriptional regulator, proline utilization regulon repressor / proline dehydrogenase / delta 1-pyrroline-5-carboxylate dehydrogenase: AL542_00220.

Arginine succinyltransferase pathway, arginine => glutamate (module M00879, partly present)
1) L-Arginine => N2-Succinyl-L-arginine. Succinyl-CoA + L-Arginine <=> CoA + N2-Succinyl-L-arginine (R00832, EC 2.3.1.109). Catalysed by arginine N-succinyltransferase: astA (AL542_08315).
2) N2-Succinyl-L-arginine => N2-Succinyl-L-ornithine. Reaction R04189. No gene is listed for this step.
3) N2-Succinyl-L-ornithine => N-Succinyl-L-glutamate 5-semialdehyde. Reaction R04217. No gene is listed for this step.
4) N-Succinyl-L-glutamate 5-semialdehyde => N-Succinyl-L-glutamate. N-Succinyl-L-glutamate 5-semialdehyde + NAD+ + H2O <=> N-Succinyl-L-glutamate + NADH + H+ (R05049, EC 1.2.1.71). Catalysed by succinylglutamic semialdehyde dehydrogenase: astD (AL542_08310).
5) N-Succinyl-L-glutamate => L-Glutamate. N-Succinyl-L-glutamate + H2O <=> L-Glutamate + Succinate (R00411, EC 3.5.1.96). Catalysed by succinylglutamate desuccinylase: AL542_17255.

Further reactions
* gamma-L-Glutamylputrescine => gamma-Glutamyl-gamma-aminobutyraldehyde. gamma-L-Glutamylputrescine + H2O + Oxygen <=> gamma-Glutamyl-gamma-aminobutyraldehyde + Ammonia + Hydrogen peroxide (R07415, EC 1.4.3.-). Catalysed by gamma-glutamylputrescine oxidase: AL542_15120.
* (S)-1-Pyrroline-5-carboxylate <=> L-Proline. L-Proline + NAD+ <=> (S)-1-Pyrroline-5-carboxylate + NADH + H+ (R01248, EC 1.5.1.2). Catalysed by pyrroline-5-carboxylate reductase: AL542_07065.
* L-Arginine => L-Ornithine. L-Arginine + H2O <=> L-Ornithine + Urea (R00551, EC 3.5.3.1). Catalysed by arginase: rocF (AL542_03250).
* L-Aspartate 4-semialdehyde + Putrescine => Carboxyspermidine. Putrescine + L-Aspartate 4-semialdehyde + NADPH + H+ <=> Carboxyspermidine + H2O + NADP+ (R09079, EC 1.5.1.43). Catalysed by carboxynorspermidine synthase: AL542_15065.
* Carboxyspermidine => Spermidine. Carboxyspermidine <=> Spermidine + CO2 (R09081, EC 4.1.1.96). Catalysed by carboxynorspermidine decarboxylase: nspC (AL542_15070).
* L-Glutamate 5-semialdehyde => L-Glutamate. L-Glutamate 5-semialdehyde + NAD+ + H2O <=> L-Glutamate + NADH + H+ (R00245, EC 1.2.1.88). Catalysed by RHH-type transcriptional regulator, proline utilization regulon repressor / proline dehydrogenase / delta 1-pyrroline-5-carboxylate dehydrogenase: AL542_00220.
* (S)-1-Pyrroline-5-carboxylate => L-Glutamate. (S)-1-Pyrroline-5-carboxylate + NAD+ + 2 H2O <=> L-Glutamate + NADH + H+ (R00707, EC 1.2.1.88). Catalysed by RHH-type transcriptional regulator, proline utilization regulon repressor / proline dehydrogenase / delta 1-pyrroline-5-carboxylate dehydrogenase: AL542_00220.
* L-1-Pyrroline-3-hydroxy-5-carboxylate => Hydroxyproline. Hydroxyproline + NAD+ <=> L-1-Pyrroline-3-hydroxy-5-carboxylate + NADH + H+ (R03291, EC 1.5.1.2). Catalysed by pyrroline-5-carboxylate reductase: AL542_07065.
* L-1-Pyrroline-3-hydroxy-5-carboxylate => Hydroxyproline. Hydroxyproline + NADP+ <=> L-1-Pyrroline-3-hydroxy-5-carboxylate + NADPH + H+ (R03293, EC 1.5.1.2). Catalysed by pyrroline-5-carboxylate reductase: AL542_07065.
* L-4-Hydroxyglutamate semialdehyde => L-erythro-4-Hydroxyglutamate. L-erythro-4-Hydroxyglutamate + NADH + H+ <=> L-4-Hydroxyglutamate semialdehyde + NAD+ + H2O (R05051, EC 1.2.1.88). Catalysed by RHH-type transcriptional regulator, proline utilization regulon repressor / proline dehydrogenase / delta 1-pyrroline-5-carboxylate dehydrogenase: AL542_00220.
* L-erythro-4-Hydroxyglutamate => (4R)-4-Hydroxy-2-oxoglutarate. L-erythro-4-Hydroxyglutamate + 2-Oxoglutarate <=> (4R)-4-Hydroxy-2-oxoglutarate + L-Glutamate (R05052, EC 2.6.1.1). Catalysed by aspartate aminotransferase: AL542_01455.
* L-1-Pyrroline-3-hydroxy-5-carboxylate => L-erythro-4-Hydroxyglutamate. L-1-Pyrroline-3-hydroxy-5-carboxylate + NAD+ + 2 H2O <=> L-erythro-4-Hydroxyglutamate + NADH + H+ (R04444, EC 1.2.1.88). Catalysed by RHH-type transcriptional regulator, proline utilization regulon repressor / proline dehydrogenase / delta 1-pyrroline-5-carboxylate dehydrogenase: AL542_00220.
* L-1-Pyrroline-3-hydroxy-5-carboxylate => L-erythro-4-Hydroxyglutamate. L-1-Pyrroline-3-hydroxy-5-carboxylate + NADP+ + 2 H2O <=> L-erythro-4-Hydroxyglutamate + NADPH + H+ (R04445, EC 1.2.1.88). Catalysed by RHH-type transcriptional regulator, proline utilization regulon repressor / proline dehydrogenase / delta 1-pyrroline-5-carboxylate dehydrogenase: AL542_00220.
* 1,3-Diaminopropane + L-Aspartate 4-semialdehyde => Carboxynorspermidine. 1,3-Diaminopropane + L-Aspartate 4-semialdehyde + NADPH + H+ <=> Carboxynorspermidine + H2O + NADP+ (R09080, EC 1.5.1.43). Catalysed by carboxynorspermidine synthase: AL542_15065.
* Carboxynorspermidine => Norspermidine. Carboxynorspermidine <=> Norspermidine + CO2 (R09082, EC 4.1.1.96). Catalysed by carboxynorspermidine decarboxylase: nspC.

Compounds on the reference map, across all species
Peptide; S-Adenosyl-L-methionine; Pyruvate; L-Glutamate; Glyoxylate; L-Arginine; L-Ornithine; Urea; Putrescine; L-Proline; Agmatine; Sarcosine; p-Coumaroyl-CoA; Creatine; Spermidine; 4-Aminobutanoate; Feruloyl-CoA; 5-Aminopentanoate; N-Carbamoylputrescine; L-Aspartate 4-semialdehyde; Nitric oxide; 4-Aminobutyraldehyde; Guanidinoacetate; Spermine; D-Proline; Creatinine; Homocarnosine; 1,3-Diaminopropane; 4-Guanidinobutanoate; N-Carbamoylsarcosine; 5-Amino-2-oxopentanoic acid; S-Adenosylmethioninamine; Hydroxyproline; L-Glutamate 5-semialdehyde; N-Acetyl-L-glutamate 5-semialdehyde; Nopaline; Phosphocreatine; N-Methylhydantoin; 4-Guanidinobutanal; N-Acetylputrescine; 4-Acetamidobutanoate; 4-Guanidinobutanamide; Phosphoguanidinoacetate; L-Glutamyl 5-phosphate; N2-Succinyl-L-arginine; Norspermidine; N2-Succinyl-L-ornithine; 1-Pyrroline-2-carboxylate; 5-Guanidino-2-oxopentanoate; (S)-1-Pyrroline-5-carboxylate; Octopine; L-1-Pyrroline-3-hydroxy-5-carboxylate; trans-3-Hydroxy-L-proline; N-Succinyl-L-glutamate; N-Succinyl-L-glutamate 5-semialdehyde; N(omega)-Hydroxyarginine; N4-Acetylaminobutanal; L-4-Hydroxyglutamate semialdehyde; L-Arginine phosphate; (4R)-4-Hydroxy-2-oxoglutarate; L-erythro-4-Hydroxyglutamate; Feruloylputrescine; gamma-L-Glutamylputrescine; gamma-Glutamyl-gamma-aminobutyraldehyde; 4-(L-gamma-Glutamylamino)butanoate; Carboxyspermidine; Carboxynorspermidine; p-Coumaroylputrescine; cis-3-Hydroxy-L-proline; N1-(3-Aminopropyl)agmatine; N1-[(S)-3-amino-3-carboxypropyl]agmatine

Modules complete in this genome
* Polyamine biosynthesis, arginine => agmatine => putrescine => spermidine (M00133)
* Proline biosynthesis, glutamate => proline (M00015)
* Proline degradation, proline => glutamate (M00970)

Related pathways
* Citrate cycle (TCA cycle); Arginine biosynthesis; Alanine, aspartate and glutamate metabolism; Glycine, serine and threonine metabolism; Cysteine and methionine metabolism; Lysine degradation; beta-Alanine metabolism; D-Amino acid metabolism; Glutathione metabolism; Glyoxylate and dicarboxylate metabolism; Butanoate metabolism; Pantothenate and CoA biosynthesis
